Target: A6JD92
Organism: Rattus norvegicus (translated from human by orthology)
Evidence: text mining, prediction, high-throughput screens or automatic expansion of pathway diagrams; not curated as such by hand
Identifier: A6JD92

Text-mined or predicted regulation:
Transcription factors without a cited paper, each regulates transcription of A6JD92: A0A8I5ZMQ8, E2f4, Foxa1, Gata3, Mitf [PAZAR, DoRothEA confidence D]; Runx1 [JASPAR, PAZAR, DoRothEA confidence C]